Gut microbiome atlas model msp_0746: genome-scale metabolic model of unclassified Prevotella (metagenomic species pangenome msp_0746)
An automatically built model of a metagenomic species pangenome from the Human Gut Microbiome Atlas. It has no gene rules.

The model has 1826 reactions, 1769 metabolites and 0 genes. Metabolites by compartment: cytosol 1618, boundary 150, extracellularC 1.
The model file names no subsystems; reactions are grouped by the subsystem or pathway that their identifiers have in BiGG, VMH, KEGG or MetaCyc, so a group may be only a fragment of its pathway.

Subsystems (reactions, genes):
- Reactions with no subsystem: 547, 0
- Transport: 161, 0
- Exchange and demand reactions: 142, 0
- Purine metabolism: 68, 0
- Pyrimidine metabolism: 49, 0
- Fatty acid biosynthesis: 44, 0
- Arginine and proline metabolism: 29, 0
- Glycine, serine and threonine metabolism: 27, 0
- Starch and sucrose metabolism: 23, 0
- Galactose metabolism: 23, 0
- Porphyrin and chlorophyll metabolism: 22, 0
- Cysteine and methionine metabolism: 22, 0
- Glycolysis / Gluconeogenesis: 21, 0
- Alanine, aspartate and glutamate metabolism: 21, 0
- Amino sugar and nucleotide sugar metabolism: 20, 0
- Phenylalanine, tyrosine and tryptophan biosynthesis: 20, 0
- Nicotinate and nicotinamide metabolism: 19, 0
- Glycerophospholipid metabolism: 19, 0
- Pentose and glucuronate interconversions: 18, 0
- Aminoacyl-tRNA biosynthesis: 18, 0
- Lysine biosynthesis: 17, 0
- One carbon pool by folate: 17, 0
- Ubiquinone and other terpenoid-quinone biosynthesis: 16, 0
- Terpenoid backbone biosynthesis: 16, 0
- Folate biosynthesis: 15, 0
- Fructose and mannose metabolism: 14, 0
- Valine, leucine and isoleucine biosynthesis: 14, 0
- Pyruvate metabolism: 13, 0
- Pentose phosphate pathway: 13, 0
- Histidine metabolism: 13, 0
- Citrate cycle (TCA cycle): 12, 0
- Glycerolipid metabolism: 12, 0
- Drug metabolism - other enzymes: 12, 0
- Pantothenate and CoA biosynthesis: 11, 0
- Tyrosine metabolism: 11, 0
- Valine, leucine and isoleucine degradation: 11, 0
- Glyoxylate and dicarboxylate metabolism: 10, 0
- Riboflavin metabolism: 10, 0
- Propanoate metabolism: 10, 0
- Butanoate metabolism: 10, 0
- Fatty Acid Degradation: 10, 0
- Lipopolysaccharide biosynthesis: 10, 0
- Peptidoglycan biosynthesis: 10, 0
- Thiamine metabolism: 9, 0
- Streptomycin biosynthesis: 8, 0
- Benzoate degradation: 8, 0
- Phenylalanine metabolism: 6, 0
- Glutathione metabolism: 6, 0
- Methane metabolism: 6, 0
- Inositol phosphate metabolism: 6, 0
- Steroid hormone biosynthesis: 6, 0
- Chlorocyclohexane and chlorobenzene degradation: 6, 0
- Vitamin B6 metabolism: 5, 0
- beta-Alanine metabolism: 5, 0
- Sphingolipid metabolism: 5, 0
- Chloroalkane and chloroalkene degradation: 5, 0
- Nitrogen metabolism: 4, 0
- D-Glutamine and D-glutamate metabolism: 4, 0
- Sulfur metabolism: 4, 0
- Biotin metabolism: 4, 0
- Tryptophan metabolism: 4, 0
- Primary bile acid biosynthesis: 4, 0
- Aminobenzoate degradation: 4, 0
- Ether lipid metabolism: 4, 0
- Lipoic acid metabolism: 4, 0
- Taurine and hypotaurine metabolism: 3, 0
- Phosphonate and phosphinate metabolism: 3, 0
- Selenocompound metabolism: 3, 0
- alpha-Linolenic acid metabolism: 3, 0
- Nitrotoluene degradation: 3, 0
- Drug metabolism - cytochrome P450: 3, 0
- D-Alanine metabolism: 2, 0
- Synthesis and degradation of ketone bodies: 2, 0
- Carbon fixation in photosynthetic organisms: 2, 0
- L-idonate degradation: 2, 0
- Retinol metabolism: 2, 0
- C5-Branched dibasic acid metabolism: 2, 0
- Cyanoamino acid metabolism: 2, 0
- Ascorbate and aldarate metabolism: 2, 0
- Penicillin and cephalosporin biosynthesis: 2, 0
- Lysine degradation: 2, 0
- Phenylpropanoid biosynthesis: 2, 0
- Styrene degradation: 2, 0
- Butirosin and neomycin biosynthesis: 2, 0
- Polyketide sugar unit biosynthesis: 2, 0
- Naphthalene degradation: 2, 0
- Metabolism of xenobiotics by cytochrome P450: 2, 0
- Arachidonic acid metabolism: 2, 0
- tetrahydropteridine recycling: 2, 0
- (aminomethyl)phosphonate degradation: 1, 0
- pyruvate fermentation to acetate and lactate I: 1, 0
- superoxide radicals degradation: 1, 0
- glucose and glucose-1-phosphate degradation: 1, 0
- Carbon fixation pathways in prokaryotes: 1, 0
- superpathway of chorismate metabolism: 1, 0
- S-methyl-5-thio-alpha-D-ribose 1-phosphate degradation II: 1, 0
- guaiacol biosynthesis: 1, 0
- sorbitol biosynthesis II: 1, 0
- beta-alanine biosynthesis II: 1, 0
- glycerol degradation V: 1, 0
- choline-O-sulfate degradation: 1, 0
- superpathway of (Kdo)2-lipid A biosynthesis: 1, 0
- succinoglycan biosynthesis: 1, 0
- D-arabinose degradation II: 1, 0
- sedoheptulose bisphosphate bypass: 1, 0
- L-lysine biosynthesis I: 1, 0
- methylglyoxal degradation VI: 1, 0
- superpathway of seleno-compound metabolism: 1, 0
- catechol degradation to beta-ketoadipate: 1, 0
- D-Arginine and D-ornithine metabolism: 1, 0
- lactose degradation II: 1, 0
- Polycyclic aromatic hydrocarbon degradation: 1, 0
- Toluene degradation: 1, 0
- poly(ribitol phosphate) wall teichoic acid biosynthesis I (B. subtilis): 1, 0
- acetyl-CoA fermentation to butanoate II: 1, 0
- Xylene degradation: 1, 0
- Biosynthesis of ansamycins: 1, 0
- Biosynthesis of vancomycin group antibiotics: 1, 0
- colanic acid building blocks biosynthesis: 1, 0
- formaldehyde oxidation II (glutathione-dependent): 1, 0
- long-chain fatty acid activation: 1, 0
- hydrogen oxidation II (aerobic, NAD): 1, 0
- N-Glycan biosynthesis: 1, 0
- S-adenosyl-L-methionine cycle I: 1, 0
- Glycosphingolipid biosynthesis - ganglio series: 1, 0
- hydrogen oxidation III (anaerobic, NADP): 1, 0
- UREA CYCLE: 1, 0
- vancomycin resistance I: 1, 0
- Biosynthesis of unsaturated fatty acids: 1, 0
- Fluorobenzoate degradation: 1, 0
- enterobacterial common antigen biosynthesis: 1, 0
- superpathway of cytosolic glycolysis (plants), pyruvate dehydrogenase and TCA cycle: 1, 0
- superpathway of fatty acid biosynthesis II (plant): 1, 0
- palmitate biosynthesis I (animals and fungi): 1, 0
- superpathway of branched chain amino acid biosynthesis: 1, 0
- spermine and spermidine degradation I: 1, 0
- superpathway of phospholipid biosynthesis I (bacteria): 1, 0
- fructoselysine and psicoselysine degradation: 1, 0
- Flavone and flavonol biosynthesis: 1, 0
- 1,5-anhydrofructose degradation: 1, 0
- sulfide oxidation III (persulfide dioxygenase): 1, 0
- ketogluconate metabolism: 1, 0
- ATP biosynthesis: 1, 0
- L-leucine degradation I: 1, 0

Biomass reaction Biomass_Bacteria: 54.613 H2O + 59.98 ATP + 0.001787 NAD + 4.5e-05 NADH + 0.000335 NADPH + 0.000112 NADP + 0.000168 CoA + 0.01128 NH3 + 0.000223 FAD + 0.000223 Pyridoxal phosphate + 0.000223 S-Adenosyl-L-methionine + 0.000279 Acetyl-CoA + 0.2557 L-Glutamate + 0.000223 Heme + 0.003008 Mn2+ + 0.5953 Glycine + 0.003008 Zn2+ + 0.4991 L-Alanine + 0.2091 GTP + 0.3334 L-Lysine + 0.2342 L-Aspartate + 0.000223 GSH + 0.00376 Sulfate + 0.2874 L-Arginine + 0.1298 CTP + 0.2557 L-Glutamine + 0.2097 L-Serine + 0.000223 TPP + 0.003008 Cu2+ + 0.1493 L-Methionine + 0.1401 UTP + 0.004512 Ca2+ + 0.05523 L-Tryptophan + 0.18 L-Phenylalanine + 0.134 L-Tyrosine + 3.1e-05 Malonyl-CoA + 9.8e-05 Succinyl-CoA + 0.08899 L-Cysteine + 0.000223 Tetrahydrofolate + 0.004512 Cl- + 0.4378 L-Leucine + 0.02481 dATP + 0.03327 Putrescine + 0.0921 L-Histidine + 0.000223 5-10-Methylenetetrahydrofolate + 0.2148 L-Proline + 0.2342 L-Asparagine + 0.003008 Co2+ + 0.4119 L-Valine + 0.2465 L-Threonine + 0.000223 10-Formyltetrahydrofolate + 0.000223 Chorismate + 0.000223 Riboflavin + 0.02561 dGTP + 0.007519 Mg + 0.006744 Spermidine + 0.2823 L-Isoleucine + 0.000223 5-Methyltetrahydrofolate + 0.02561 dCTP + 0.02481 TTP + 0.000223 Siroheme + 5.5e-05 Bactoprenyl diphosphate + 0.006767 Fe2+ + 0.006767 fe3 + 0.001345 two linked disacharide tripeptide murein units (uncrosslinked, middle of chain) + 0.000605 two disacharide linked murein units, tripeptide crosslinked tetrapeptide (A2pm->D-ala) (middle of chain) + 0.005381 two linked disacharide tetrapeptide murein units (uncrosslinked, middle of chain) + 0.005448 two disacharide linked murein units, tetrapeptide corsslinked tetrapeptide (A2pm->D-ala) (middle of chain) + 0.000673 three disacharide linked murein units (tetrapeptide crosslinked tetrapeptide (A2pm->D-ala) & tetrapeptide corsslinked tetrapeptide (A2pm->D-ala)) (middle of chain) => 59.81 ADP + 58.8062 Phosphate + 0.7498 PPi + 59.81 H+ + Biomass